Valine, leucine, and isoleucine metabolism in Flavonifractor plautii ERR2221305
Subsystem of AGORA2 Flavonifractor plautii ERR2221305, a genome-scale metabolic model of Flavonifractor plautii ERR2221305, version 2.01. It holds 26 reactions and 30 genes.

- (R)-2,3-Dihydroxy-3-methylpentanoate + Nicotinamide adenine dinucleotide phosphate <-> (R)-3-Hydroxy-3-methyl-2-oxopentanoate + proton + Nicotinamide adenine dinucleotide phosphate - reduced in the cytosol. (R)-2,3-Dihydroxy-3-methylpentanoate:NADP+ oxidoreductase (EC 1.1.1.86), encoded by ERR2221305.contigs.RAST.CDS.2280. MetaNetX MNXR83171.
- (S)-2-Aceto-2-hydroxybutanoate <-> (R)-3-Hydroxy-3-methyl-2-oxopentanoate in the cytosol. (S)-2-Aceto-2-hydroxybutanoate isomerase (EC 1.1.1.86, 5.4.99.3), encoded by ERR2221305.contigs.RAST.CDS.2280. MetaNetX MNXR76597.
- 2 isobutyryl-CoA(4-) + O2 -> 2 2-Methylprop-2-enoyl-CoA + 2 Water in the cytosol. acyl-CoA dehydrogenase (Isobutiryl-CoA) (EC 1.3.8.1), encoded by ERR2221305.contigs.RAST.CDS.3988 or ERR2221305.contigs.RAST.CDS.1619. MetaNetX MNXR428.
- (R)-2,3-Dihydroxy-3-methylbutanoate -> 3-methyl-2-oxobutanoate + Water in the cytosol. dihydroxy-acid dehydratase (2,3-dihydroxy-3-methylbutanoate) (EC 4.2.1.9), encoded by ERR2221305.contigs.RAST.CDS.2431 or ERR2221305.contigs.RAST.CDS.2430 or ERR2221305.contigs.RAST.CDS.156 or ERR2221305.contigs.RAST.CDS.3560. MetaNetX MNXR68691.
- 3-Carboxy-3-hydroxy-4-methylpentanoate + Coenzyme A + proton <-> 3-methyl-2-oxobutanoate + Acetyl-CoA + Water in the cytosol. 3-methyl-2-oxobutanoate synthase (EC 2.3.3.13, 4.1.3.12), encoded by ERR2221305.contigs.RAST.CDS.1410. MetaNetX MNXR3135.
- 2-Oxoglutarate + L-valine <-> 3-methyl-2-oxobutanoate + L-glutamate in the cytosol. Valine Transaminase (EC 2.6.1.42, 2.6.1.6), encoded by ERR2221305.contigs.RAST.CDS.1863. KEGG R01214; MetaNetX MNXR96230.
- 2-Oxoglutarate + L-isoleucine <-> 3-methyl-2-oxopentanoate + L-glutamate in the cytosol. Isoleucine Transaminase (EC 2.6.1.42), encoded by ERR2221305.contigs.RAST.CDS.1863. Rhea 24804; KEGG R02199; MetaNetX MNXR96228.
- 3-methyl-2-oxopentanoate + Coenzyme A + Nicotinamide adenine dinucleotide -> 2-methylbutanoyl-CoA(4-) + Carbon dioxide + Nicotinamide adenine dinucleotide - reduced in the cytosol. 2-oxoisovalerate dehydrogenase (acylating; 3-methyl-2-oxopentanoate) (EC 1.2.1.25), no gene assigned. MetaNetX MNXR79602.
- 2 2-methylbutanoyl-CoA(4-) + O2 -> 2 2-methylcrotonoyl-CoA(4-) + 2 Water in the cytosol. (S)-2-methylbutanoyl-CoA:oxygen 2,3-oxidoreductase (EC 1.3.8.1), encoded by ERR2221305.contigs.RAST.CDS.1619 or ERR2221305.contigs.RAST.CDS.3988. MetaNetX MNXR79601.
- 2-Oxoglutarate + L-leucine <-> 4-methyl-2-oxopentanoate + L-glutamate in the cytosol. Leucine Transaminase (EC 2.6.1.42, 2.6.1.6, 2.6.1.67), encoded by ERR2221305.contigs.RAST.CDS.1863. Rhea 18324; KEGG R01090; MetaNetX MNXR96229.
- 4-methyl-2-oxopentanoate + Coenzyme A + Nicotinamide adenine dinucleotide <-> Carbon dioxide + Isovaleryl-CoA + Nicotinamide adenine dinucleotide - reduced in the cytosol. 2-oxoisovalerate dehydrogenase (acylating; 4-methyl-2-oxopentaoate) (EC 1.2.1.25), no gene assigned. MetaNetX MNXR3955.
- (R)-2,3-Dihydroxy-3-methylpentanoate -> 3-methyl-2-oxopentanoate + Water in the cytosol. Dihydroxy-acid dehydratase (2,3-dihydroxy-3-methylpentanoate) (EC 4.2.1.9), encoded by ERR2221305.contigs.RAST.CDS.2431 or ERR2221305.contigs.RAST.CDS.2430 or ERR2221305.contigs.RAST.CDS.156 or ERR2221305.contigs.RAST.CDS.3560. MetaNetX MNXR79704.
- 3-hydroxy-2-methylpropanoate + Nicotinamide adenine dinucleotide -> 2-methyl-3-oxopropanoate + proton + Nicotinamide adenine dinucleotide - reduced in the cytosol. 3 hydroxyisobutyrate dehydrogenase (EC 1.1.1.31), encoded by ERR2221305.contigs.RAST.CDS.1134 or ERR2221305.contigs.RAST.CDS.32 or ERR2221305.contigs.RAST.CDS.1618. MetaNetX MNXR2960.
- 3-Carboxy-2-hydroxy-4-methylpentanoate + Nicotinamide adenine dinucleotide <-> 3-Carboxy-4-methyl-2-oxopentanoate + proton + Nicotinamide adenine dinucleotide - reduced in the cytosol. 3-isopropylmalate dehydrogenase (EC 1.1.1.85), encoded by ERR2221305.contigs.RAST.CDS.55 or ERR2221305.contigs.RAST.CDS.2678. MetaNetX MNXR3132.
- 3-Carboxy-2-hydroxy-4-methylpentanoate <-> 2-Isopropylmaleate + Water in the cytosol. 3-isopropylmalate dehydratase (EC 4.2.1.33), encoded by ERR2221305.contigs.RAST.CDS.2679 or ERR2221305.contigs.RAST.CDS.2680 or (ERR2221305.contigs.RAST.CDS.2680 and ERR2221305.contigs.RAST.CDS.2679). MetaNetX MNXR3134.
- 2-Isopropylmaleate + Water <-> 3-Carboxy-3-hydroxy-4-methylpentanoate in the cytosol. 2-isopropylmalate hydratase (EC 4.2.1.33), encoded by ERR2221305.contigs.RAST.CDS.2679 or ERR2221305.contigs.RAST.CDS.2680 or (ERR2221305.contigs.RAST.CDS.2680 and ERR2221305.contigs.RAST.CDS.2679). MetaNetX MNXR3133.
- (R)-2,3-Dihydroxy-3-methylbutanoate + Nicotinamide adenine dinucleotide phosphate <-> (S)-2-Acetolactate + proton + Nicotinamide adenine dinucleotide phosphate - reduced in the cytosol. ketol-acid reductoisomerase (2,3-dihydroxy-3-methylbutanoate) (EC 1.1.1.86), encoded by ERR2221305.contigs.RAST.CDS.2280. MetaNetX MNXR69294.
- (S)-2-Acetolactate + Thiamine diphosphate <-> Hydroxy ethyl Thiamin diphosphate + Pyruvate in the cytosol. 2-Acetolactate pyruvate-lyase (carboxylating) (EC 2.2.1.6), encoded by ERR2221305.contigs.RAST.CDS.2277 and (ERR2221305.contigs.RAST.CDS.2276 or ERR2221305.contigs.RAST.CDS.2949). MetaNetX MNXR70454.
- 2-Oxobutanoate + Hydroxy ethyl Thiamin diphosphate <-> (S)-2-Aceto-2-hydroxybutanoate + Thiamine diphosphate in the cytosol. (S)-2-Aceto-2-hydroxybutanoate pyruvate-lyase (carboxylating) (EC 2.2.1.6), encoded by ERR2221305.contigs.RAST.CDS.2277 and (ERR2221305.contigs.RAST.CDS.2276 or ERR2221305.contigs.RAST.CDS.2949). MetaNetX MNXR79679.
- proton + Pyruvate + Thiamine diphosphate -> Carbon dioxide + Hydroxy ethyl Thiamin diphosphate in the cytosol. pyruvatethiamin diphosphate acetaldehydetransferase (EC 2.2.1.6), encoded by (ERR2221305.contigs.RAST.CDS.2949 or ERR2221305.contigs.RAST.CDS.2276) and ERR2221305.contigs.RAST.CDS.2277. MetaNetX MNXR73600.
- (S)-2-Acetolactate <-> 2-Oxo-3-hydroxyisovalerate in the cytosol. (S)-2-Acetolactate isomerase (EC 5.4.99.3, 1.1.1.86), encoded by ERR2221305.contigs.RAST.CDS.2280. MetaNetX MNXR74397.
- (R)-2,3-Dihydroxy-3-methylbutanoate + Nicotinamide adenine dinucleotide phosphate <-> 2-Oxo-3-hydroxyisovalerate + proton + Nicotinamide adenine dinucleotide phosphate - reduced in the cytosol. ketol-acid reductoisomerase (2,3-dihydroxy-3-methylbutanoate) (EC 1.1.1.86), encoded by ERR2221305.contigs.RAST.CDS.2280. MetaNetX MNXR74267.
- 2-methylacetoacetyl-CoA(4-) + Coenzyme A -> Acetyl-CoA + Propanoyl-CoA in the cytosol. 2-Methylacetyl-CoA thiolase (EC 2.3.1.16), encoded by ERR2221305.contigs.RAST.CDS.1130 or ERR2221305.contigs.RAST.CDS.418 or ERR2221305.contigs.RAST.CDS.27 or ERR2221305.contigs.RAST.CDS.171 or ERR2221305.contigs.RAST.CDS.178 or ERR2221305.contigs.RAST.CDS.957. MetaNetX MNXR342.
- proton + (S)-methylmalonyl-CoA(5-) -> Carbon dioxide + Propanoyl-CoA in the cytosol. Methylmalonyl Coenzyme A Decarboxylase (EC 4.1.1.9), encoded by ERR2221305.contigs.RAST.CDS.313. MetaNetX MNXR74464.
- Coenzyme A + Nicotinamide adenine dinucleotide + Propanal -> proton + Nicotinamide adenine dinucleotide - reduced + Propanoyl-CoA in the cytosol. methylmalonate-semialdehyde dehydrogenase (propanol) (EC 1.2.1.27), encoded by ERR2221305.contigs.RAST.CDS.4042. MetaNetX MNXR3606.
- Acetoacetate + Succinyl-CoA -> Acetoacetyl-CoA + Succinate in the cytosol. 3-oxoacid CoA-transferase (Succinyl-CoA: acetoacetate) (EC 2.8.3.5), encoded by ERR2221305.contigs.RAST.CDS.1131 or (ERR2221305.contigs.RAST.CDS.955 and ERR2221305.contigs.RAST.CDS.956).

Genes: ERR2221305.contigs.RAST.CDS.2280, ERR2221305.contigs.RAST.CDS.1410, ERR2221305.contigs.RAST.CDS.2277, ERR2221305.contigs.RAST.CDS.2276, ERR2221305.contigs.RAST.CDS.2949, ERR2221305.contigs.RAST.CDS.1619, ERR2221305.contigs.RAST.CDS.3988, ERR2221305.contigs.RAST.CDS.2431, ERR2221305.contigs.RAST.CDS.2430, ERR2221305.contigs.RAST.CDS.156, ERR2221305.contigs.RAST.CDS.3560, ERR2221305.contigs.RAST.CDS.1134, ERR2221305.contigs.RAST.CDS.32, ERR2221305.contigs.RAST.CDS.1618, ERR2221305.contigs.RAST.CDS.1863, ERR2221305.contigs.RAST.CDS.55, ERR2221305.contigs.RAST.CDS.2678, ERR2221305.contigs.RAST.CDS.2679, ERR2221305.contigs.RAST.CDS.2680, ERR2221305.contigs.RAST.CDS.1130, ERR2221305.contigs.RAST.CDS.418, ERR2221305.contigs.RAST.CDS.27, ERR2221305.contigs.RAST.CDS.171, ERR2221305.contigs.RAST.CDS.178, ERR2221305.contigs.RAST.CDS.957, ERR2221305.contigs.RAST.CDS.313, ERR2221305.contigs.RAST.CDS.4042, ERR2221305.contigs.RAST.CDS.1131, ERR2221305.contigs.RAST.CDS.955, ERR2221305.contigs.RAST.CDS.956